# RNA processing > RNA 3'-end processing > mRNA polyadenylation > Cleavage Factor II (CF-IIm) complex > component Clp1

Organism: Aegilops tauschii
Source: MapMan bin assignment (PLAZA 5.0)

Genes assigned to this bin (1):
- AET6Gv20459900

Identifier: 16.3.1.5.1
Parent bin: RNA processing > RNA 3'-end processing > mRNA polyadenylation > Cleavage Factor II (CF-IIm) complex
